Pathway: Terpenoid backbone biosynthesis - Kribbella soli
KEGG pathway ksl00900
Organism: Kribbella soli (Prokaryotes > Bacteria > Actinomycetota > Kribbella)
The steps and any description are KEGG's general ones. This genome's genes are matched to them by orthology.
Class: Metabolism > Metabolism of terpenoids and polyketides

C5 isoprenoid biosynthesis, non-mevalonate pathway (module M00096, complete in this genome)
1) D-Glyceraldehyde 3-phosphate + Pyruvate <=> 1-Deoxy-D-xylulose 5-phosphate. Pyruvate + D-Glyceraldehyde 3-phosphate <=> 1-Deoxy-D-xylulose 5-phosphate + CO2 (R05636, EC 2.2.1.7). Catalysed by 1-deoxy-D-xylulose-5-phosphate synthase: dxs (OG809_29265).
2) 1-Deoxy-D-xylulose 5-phosphate => 2-C-Methyl-D-erythritol 4-phosphate. 2-C-Methyl-D-erythritol 4-phosphate + NADP+ <=> 1-Deoxy-D-xylulose 5-phosphate + NADPH + H+ (R05688, EC 1.1.1.267). Catalysed by 1-deoxy-D-xylulose-5-phosphate reductoisomerase: dxr (OG809_28085).
3) 2-C-Methyl-D-erythritol 4-phosphate => 4-(Cytidine 5'-diphospho)-2-C-methyl-D-erythritol. 2-C-Methyl-D-erythritol 4-phosphate + CTP <=> 4-(Cytidine 5'-diphospho)-2-C-methyl-D-erythritol + Diphosphate (R05633, EC 2.7.7.60). Catalysed by 2-C-methyl-D-erythritol 4-phosphate cytidylyltransferase: ispD (OG809_16695).
4) 4-(Cytidine 5'-diphospho)-2-C-methyl-D-erythritol => 2-Phospho-4-(cytidine 5'-diphospho)-2-C-methyl-D-erythritol. Reaction R05634. No gene is listed for this step.
5) 2-Phospho-4-(cytidine 5'-diphospho)-2-C-methyl-D-erythritol => 2-C-Methyl-D-erythritol 2,4-cyclodiphosphate. Reaction R05637. No gene is listed for this step.
6) 2-C-Methyl-D-erythritol 2,4-cyclodiphosphate => 1-Hydroxy-2-methyl-2-butenyl 4-diphosphate. 2-C-Methyl-D-erythritol 2,4-cyclodiphosphate + 2 Reduced ferredoxin <=> 1-Hydroxy-2-methyl-2-butenyl 4-diphosphate + H2O + 2 Oxidized ferredoxin (R08689, EC 1.17.7.1). Catalysed by (E)-4-hydroxy-3-methylbut-2-enyl-diphosphate synthase: ispG (OG809_28095). Alternatively: 1-Hydroxy-2-methyl-2-butenyl 4-diphosphate + H2O + Oxidized flavodoxin <=> 2-C-Methyl-D-erythritol 2,4-cyclodiphosphate + Reduced flavodoxin (R10859, EC 1.17.7.3). Catalysed by (E)-4-hydroxy-3-methylbut-2-enyl-diphosphate synthase: ispG.
7) 1-Hydroxy-2-methyl-2-butenyl 4-diphosphate => Isopentenyl diphosphate. Reaction R05884. No gene is listed for this step.
8) Isopentenyl diphosphate <=> Dimethylallyl diphosphate (R01123, EC 5.3.3.2). Catalysed by isopentenyl-diphosphate Delta-isomerase: idi (OG809_21235).

C10-C20 isoprenoid biosynthesis, bacteria (module M00364, complete in this genome)
1) Dimethylallyl diphosphate + Isopentenyl diphosphate => Geranyl diphosphate. Dimethylallyl diphosphate + Isopentenyl diphosphate <=> Diphosphate + Geranyl diphosphate (R01658, EC 2.5.1.1). Catalysed by geranylgeranyl diphosphate synthase, type I: OG809_35700.
2) Geranyl diphosphate + Isopentenyl diphosphate => trans,trans-Farnesyl diphosphate. Geranyl diphosphate + Isopentenyl diphosphate <=> Diphosphate + trans,trans-Farnesyl diphosphate (R02003, EC 2.5.1.10). Catalysed by geranylgeranyl diphosphate synthase, type I: OG809_35700.
3) trans,trans-Farnesyl diphosphate + Isopentenyl diphosphate => Geranylgeranyl diphosphate. trans,trans-Farnesyl diphosphate + Isopentenyl diphosphate <=> Diphosphate + Geranylgeranyl diphosphate (R02061, EC 2.5.1.29). Catalysed by geranylgeranyl diphosphate synthase, type I: OG809_35700.

Further reactions
- Acetyl-CoA <=> Acetoacetyl-CoA. 2 Acetyl-CoA <=> CoA + Acetoacetyl-CoA (R00238, EC 2.3.1.9). Catalysed by acetyl-CoA C-acetyltransferase: OG809_19805, OG809_23420, OG809_29635, OG809_30560, OG809_40910.
- Geranyl diphosphate + Isopentenyl diphosphate => 2-cis,6-trans-Farnesyl diphosphate. Geranyl diphosphate + Isopentenyl diphosphate <=> 2-cis,6-trans-Farnesyl diphosphate + Diphosphate (R08528, EC 2.5.1.68). Catalysed by short-chain Z-isoprenyl diphosphate synthase: OG809_02830.

Modules complete in this genome
- C10-C20 isoprenoid biosynthesis, bacteria (M00364)
- C10-C20 isoprenoid biosynthesis, archaea (M00365)
- C5 isoprenoid biosynthesis, non-mevalonate pathway (M00096)
